EMBL GEMs Symbiobacterium thermophilum IAM 14863 IAM14863: Energy Metabolism
Organism: Symbiobacterium thermophilum IAM 14863 IAM14863
9 reactions and 9 genes.
The model file names no subsystems; reactions are grouped by the subsystem or pathway that their identifiers have in BiGG, VMH, KEGG or MetaCyc, so a group may be only a fragment of its pathway.

reaction | equation | compartment | EC | gene rule | PMID
FERIRDe: Quinon:iron(III) oxidoreductase | 2 Fe3+ [extracellular space] + Ubiquinol [cytosol] -> 2 Fe2+ [extracellular space] + 2 H+ [extracellular space] + Ubiquinone [cytosol] | several | - | - | -
NADHDH: NADH dehydrogenase | 3 H+ [cytosol] + NADH [cytosol] + Ubiquinone [cytosol] -> NAD+ [cytosol] + 2 H+ [extracellular space] + Ubiquinol [cytosol] | several | - | WP_011195720.1 or WP_043714386.1 or WP_083766158.1 | -
OMCPPCI: Outer Membrane Cytochrome Periplasmic Cytochrome redox (electrons in) | Outer Membrane Cytochrome c type reduced 1(low potential) [extracellular space] + Periplasmic cytochromes c type oxidized [periplasm] -> Outer Membrane Cytochrome c type oxidized (low potential) [extracellular space] + Periplasmic cytochromes c type - reduced [periplasm] | several | - | - | -
CYOO2pp: Cytochrome-c oxidase (2 protons translocated) periplasm | 4 H+ [cytosol] + 0.5 O2 [cytosol] + 2 Ferrocytochrome C [cytosol] -> H2O [cytosol] + 2 H+ [periplasm] + 2 Ferricytochrome c [cytosol] | several | 1.9.3.1 | - | -
CYTBCYTC: Cytochrome b Cytochrome c electron transfer | Ferrocytochrome c C42H53FeN8O6S2 + Ferricytochrome c <-> Ferricytochrome b + Ferrocytochrome C | cytosol | - | WP_011196173.1 | -
CYTBMQOR2pp: Cytochrome b Menaquinone oxidoreductase | Menaquinol 8 [cytosol] + 2 Ferricytochrome b [cytosol] -> Menaquinone 8 [cytosol] + 2 H+ [periplasm] + 2 Ferrocytochrome c C42H53FeN8O6S2 [cytosol] | several | - | - | -
FDH5r2pp: Formate Dehydrogenase (menaquinone-8) (periplasm) 2 protons | 3 H+ [cytosol] + Menaquinone 8 [cytosol] + Formate [periplasm] -> Menaquinol 8 [cytosol] + CO2 [periplasm] + 2 H+ [periplasm] | several | 1.2.2.1 | WP_011196207.1 and WP_011196722.1 and WP_083766111.1 and WP_083766149.1 | -
HYDFDN: Ferredoxin NADH linked hydrogenase | 3 H+ + NADH + Ferredoxin (reduced form 4:2) -> 2 H2 + NAD+ + Ferredoxin (oxidized form 4:2) | cytosol | - | WP_011197322.1 and WP_043714386.1 and WP_083766158.1 | -
HYDFDN2r: Ferredoxin NADPH linked hydrogenase | 2 H2 + NADP+ + Ferredoxin (oxidized form 4:2) <-> 3 H+ + NADPH + Ferredoxin (reduced form 4:2) | cytosol | - | WP_011197322.1 and WP_043714386.1 and WP_083766158.1 | -

Genes: WP_011196173.1, WP_011196207.1, WP_011196722.1, WP_083766111.1, WP_083766149.1, WP_011197322.1, WP_043714386.1, WP_083766158.1, WP_011195720.1